Transferases: glycosyltransferases (EC 2.4) in the metabolic network rhea_FRATT of Francisella tularensis subsp. tularensis (strain SCHU S4 / Schu 4)

- starch synthase: [(1->4)-alpha-D-glucosyl](n) + ADP-alpha-D-glucose <=> [(1->4)-alpha-D-glucosyl](n+1) + ADP [generic compartment 1]. Genes: FTT_0416. EC 2.4.1.21
- tRNA-guanosine(34) preQ1 transglycosylase: guanosine(34) in tRNA + 7-aminomethyl-7-carbaguanine <=> 7-aminomethyl-7-carbaguanosine(34) in tRNA + guanine [generic compartment 1]. Genes: FTT_1120c. EC 2.4.2.29
- S-adenosylmethionine:tRNA ribosyltransferase-isomerase: 7-aminomethyl-7-carbaguanosine(34) in tRNA + S-adenosyl-L-methionine <=> epoxyqueuosine(34) in tRNA + adenine + L-methionine [generic compartment 1]. Genes: FTT_1215c. EC 2.4.99.17
- adenine phosphoribosyltransferase: diphosphate + AMP <=> 5-phospho-alpha-D-ribose 1-diphosphate + adenine [generic compartment 1]. Genes: FTT_0078. EC 2.4.2.7
- undecaprenyldiphospho-muramoylpentapeptide beta-N-acetylglucosaminyltransferase: UDP + di-trans,octa-cis-undecaprenyl diphospho-[N-acetyl-alpha-D-glucosaminyl-(1->4)]-N-acetyl-alpha-D-muramoyl-L-alanyl-D-glutamyl-meso-2,6-diaminopimeloyl-D-alanyl-D-alanine + H(+) <=> UDP-N-acetyl-alpha-D-glucosamine + di-trans,octa-cis-undecaprenyl diphospho-N-acetyl-alpha-D-muramoyl-L-alanyl-D-glutamyl-meso-2,6-diaminopimeloyl-D-alanyl-D-alanine [generic compartment 1]. Genes: FTT_0811c. EC 2.4.1.227
- uracil phosphoribosyltransferase: diphosphate + UMP <=> 5-phospho-alpha-D-ribose 1-diphosphate + uracil [generic compartment 1]. Genes: FTT_0716. EC 2.4.2.9
- lipid-A-disaccharide synthase: UDP + a lipid A disaccharide <=> a lipid X + a UDP-2-N,3-O-bis[(3R)-3-hydroxyacyl]-alpha-D-glucosamine [generic compartment 1]. Genes: FTT_1568c. EC 2.4.1.182
